One subsystem of AGORA2 Streptococcus gordonii str Challis substr CH1, a genome-scale metabolic model of Streptococcus gordonii str Challis substr CH1, version 2.01: 186 reactions and 19 genes (part 2 of 2).

- H+ + Phosphatidylserine (14-methyl-hexadecanoyl, anteiso-C17) → CO2 + Phosphatidylethanolamine (14-methyl-hexadecanoyl, anteiso-C17) in the cytosol. anteisoheptadecanoyl-phosphatidylserine decarboxylase (EC 4.1.1.65), encoded by g.1638.peg.1570.
- H2O + 1,2-dianteisoheptadecanoyl-sn-glycerol 3-phosphate (14-methyl-hexadecanoyl, anteiso-C17) → 1,2-Dianteisoheptadecanoyl-sn-glycerol + phosphate in the cytosol. anteisoheptadecanoyl-phosphatidic acid phosphatase (EC 3.1.3.4), no gene assigned.
- 1,2-Dianteisoheptadecanoyl-sn-glycerol + UDPglucose ⇌ H+ + Monoglucosyl-1,2 dianteisoheptadecanoylglycerol + UDP in the cytosol. anteisoheptadecanoyl-UDP-glucosyltransferase (monoglucosyl), no gene assigned.
- Monoglucosyl-1,2 dianteisoheptadecanoylglycerol + UDPglucose ⇌ Diglucosyl-1,2 dianteisoheptadecanoylglycerol + H+ + UDP in the cytosol. anteisoheptadecanoyl-UDP-glucosyltransferase (diglucosyl), no gene assigned.
- 1,2-Dianteisoheptadecanoyl-sn-glycerol + ATP → ADP + H+ + 1,2-dianteisoheptadecanoyl-sn-glycerol 3-phosphate (14-methyl-hexadecanoyl, anteiso-C17) in the cytosol. anteisoheptadecanoyl-Diacylglycerol kinase (EC 2.7.1.107), encoded by g.1638.peg.1088.
- Glycerol 3-phosphate + H+ + fa1coa,Iso-C14:0 CoA Isotetradecanoyl-CoA → 1-isotetradecanoyl-sn-glycerol 3-phosphate (12-methyl-tridecanoyl, iso-C14) + CoA in the cytosol. isotetradecanoyl-glycerol-3-phosphate O-acyltransferase (EC 2.3.1.15), encoded by g.1638.peg.1289 and g.1638.peg.243.
- 1-isotetradecanoyl-sn-glycerol 3-phosphate (12-methyl-tridecanoyl, iso-C14) + fa1coa,Iso-C14:0 CoA Isotetradecanoyl-CoA → CoA + H+ + 1,2-diisotetradecanoyl-sn-glycerol 3-phosphate (12-methyl-tridecanoyl, iso-C14) in the cytosol. isotetradecanoyl-1-acylglycerol-3-phosphate O-acyltransferase (EC 2.3.1.51), encoded by g.1638.peg.250.
- CTP + H+ + 1,2-diisotetradecanoyl-sn-glycerol 3-phosphate (12-methyl-tridecanoyl, iso-C14) → CDP-1,2-diisotetradecanoylglycerol (12-methyl-tridecanoyl, iso-C14) + Diphosphate in the cytosol. isotetradecanoyl-phosphatidate cytidylyltransferase (EC 2.7.7.41), encoded by g.1638.peg.519.
- CDP-1,2-diisotetradecanoylglycerol (12-methyl-tridecanoyl, iso-C14) + Glycerol 3-phosphate → CMP + H+ + Phosphatidylglycerophosphate (12-methyltridecanoyl, iso-C14) in the cytosol. isotetradecanoyl-CDPdiacylglycerolsn-glycerol-3-phosphate 3-phosphatidyltransferase (EC 2.7.8.5), encoded by g.1638.peg.315.
- H2O + Phosphatidylglycerophosphate (12-methyltridecanoyl, iso-C14) → Phosphatidylglycerol (12-methyltridecanoyl, iso-C14) + phosphate in the cytosol. isotetradecanoyl-Phosphatidylglycerophosphate phosphohydrolase (EC 3.1.3.27), encoded by g.1638.peg.486.
- CDP-1,2-diisotetradecanoylglycerol (12-methyl-tridecanoyl, iso-C14) + L-serine → CMP + H+ + Phosphatidylserine (12-methyl-tridecanoyl, iso-C14) in the cytosol. isotetradecanoyl-CDPdiacylglycerol-serine O-phosphatidyltransferase (EC 2.7.8.8), encoded by g.1638.peg.1847.
- H+ + Phosphatidylserine (12-methyl-tridecanoyl, iso-C14) → CO2 + Phosphatidylethanolamine (12-methyl-tridecanoyl, iso-C14) in the cytosol. isotetradecanoyl-phosphatidylserine decarboxylase (EC 4.1.1.65), encoded by g.1638.peg.1570.
- Glycerol 3-phosphate + H+ + fa3coa,Iso-C15:0 CoA Isopentadecanoyl-CoA → 1-isopentadecanoyl-sn-glycerol 3-phosphate (13-methyl-tetradecanoyl, iso-C15) + CoA in the cytosol. isopentadecanoyl-glycerol-3-phosphate O-acyltransferase (EC 2.3.1.15), encoded by g.1638.peg.1289 and g.1638.peg.243.
- 1-isopentadecanoyl-sn-glycerol 3-phosphate (13-methyl-tetradecanoyl, iso-C15) + fa3coa,Iso-C15:0 CoA Isopentadecanoyl-CoA → CoA + H+ + 1,2-diisopentadecanoyl-sn-glycerol 3-phosphate (13-methyl-tetradecanoyl, iso-C15) in the cytosol. isopentadecanoyl-1-acylglycerol-3-phosphate O-acyltransferase (EC 2.3.1.51), encoded by g.1638.peg.250.
- CTP + H+ + 1,2-diisopentadecanoyl-sn-glycerol 3-phosphate (13-methyl-tetradecanoyl, iso-C15) → CDP-1,2-diisopentadecanoylglycerol (13-methyl-tetradecanoyl, iso-C15) + Diphosphate in the cytosol. isopentadecanoyl-phosphatidate cytidylyltransferase (EC 2.7.7.41), encoded by g.1638.peg.519.
- CDP-1,2-diisopentadecanoylglycerol (13-methyl-tetradecanoyl, iso-C15) + Glycerol 3-phosphate → CMP + H+ + Phosphatidylglycerophosphate (13-methyltetradecanoyl, iso-C15) in the cytosol. isopentadecanoyl-CDPdiacylglycerolsn-glycerol-3-phosphate 3-phosphatidyltransferase (EC 2.7.8.5), encoded by g.1638.peg.315.
- H2O + Phosphatidylglycerophosphate (13-methyltetradecanoyl, iso-C15) → Phosphatidylglycerol (13-methyltetradecanoyl, iso-C15) + phosphate in the cytosol. isopentadecanoyl-Phosphatidylglycerophosphate phosphohydrolase (EC 3.1.3.27), encoded by g.1638.peg.486.
- CDP-1,2-diisopentadecanoylglycerol (13-methyl-tetradecanoyl, iso-C15) + L-serine → CMP + H+ + Phosphatidylserine (13-methyl-tetradecanoyl, iso-C15) in the cytosol. isopentadecanoyl-CDPdiacylglycerol-serine O-phosphatidyltransferase (EC 2.7.8.8), encoded by g.1638.peg.1847.
- H+ + Phosphatidylserine (13-methyl-tetradecanoyl, iso-C15) → CO2 + Phosphatidylethanolamine (13-methyl-tetradecanoyl, iso-C15) in the cytosol. isopentadecanoyl-phosphatidylserine decarboxylase (EC 4.1.1.65), encoded by g.1638.peg.1570.
- Glycerol 3-phosphate + H+ + fa6coa,Iso-C16:0 CoA Isohexadecanoyl-CoA → 1-isohexadecanoyl-sn-glycerol 3-phosphate (14-methyl-pentadecanoyl, iso-C16) + CoA in the cytosol. isohexadecanoyl-glycerol-3-phosphate O-acyltransferase (EC 2.3.1.15), encoded by g.1638.peg.1289 and g.1638.peg.243.
- 1-isohexadecanoyl-sn-glycerol 3-phosphate (14-methyl-pentadecanoyl, iso-C16) + fa6coa,Iso-C16:0 CoA Isohexadecanoyl-CoA → CoA + H+ + 1,2-diisohexadecanoyl-sn-glycerol 3-phosphate (14-methyl-pentadecanoyl, iso-C16) in the cytosol. isohexadecanoyl-1-acylglycerol-3-phosphate O-acyltransferase (EC 2.3.1.51), encoded by g.1638.peg.250.
- CTP + H+ + 1,2-diisohexadecanoyl-sn-glycerol 3-phosphate (14-methyl-pentadecanoyl, iso-C16) → CDP-1,2-diisohexadecanoylglycerol (14-methyl-pentadecanoyl, iso-C16) + Diphosphate in the cytosol. isohexadecanoyl-phosphatidate cytidylyltransferase (EC 2.7.7.41), encoded by g.1638.peg.519.
- CDP-1,2-diisohexadecanoylglycerol (14-methyl-pentadecanoyl, iso-C16) + Glycerol 3-phosphate → CMP + H+ + Phosphatidylglycerophosphate (14-methylpentadecanoyl, iso-C16) in the cytosol. isohexadecanoyl-CDPdiacylglycerolsn-glycerol-3-phosphate 3-phosphatidyltransferase (EC 2.7.8.5), encoded by g.1638.peg.315.
- H2O + Phosphatidylglycerophosphate (14-methylpentadecanoyl, iso-C16) → Phosphatidylglycerol (14-methylpentadecanoyl, iso-C16) + phosphate in the cytosol. isohexadecanoyl-Phosphatidylglycerophosphate phosphohydrolase (EC 3.1.3.27), encoded by g.1638.peg.486.
- CDP-1,2-diisohexadecanoylglycerol (14-methyl-pentadecanoyl, iso-C16) + L-serine → CMP + H+ + Phosphatidylserine (14-methyl-pentadecanoyl, iso-C16) in the cytosol. isohexadecanoyl-CDPdiacylglycerol-serine O-phosphatidyltransferase (EC 2.7.8.8), encoded by g.1638.peg.1847.
- H+ + Phosphatidylserine (14-methyl-pentadecanoyl, iso-C16) → CO2 + Phosphatidylethanolamine (14-methyl-pentadecanoyl, iso-C16) in the cytosol. isohexadecanoyl-phosphatidylserine decarboxylase (EC 4.1.1.65), encoded by g.1638.peg.1570.
- Glycerol 3-phosphate + fa11coa, Iso-C17:0 CoA Isoheptadecanoyl-CoA → 1-isoheptadecanoyl-sn-glycerol 3-phosphate (15-methyl-hexadecanoyl, iso-C17) + CoA in the cytosol. isoheptadecanoyl-glycerol-3-phosphate O-acyltransferase (EC 2.3.1.15), encoded by g.1638.peg.243 and g.1638.peg.1289.
- 1-isoheptadecanoyl-sn-glycerol 3-phosphate (15-methyl-hexadecanoyl, iso-C17) + fa11coa, Iso-C17:0 CoA Isoheptadecanoyl-CoA → CoA + 1,2-diisoheptadecanoyl-sn-glycerol 3-phosphate (15-methyl-hexadecanoyl, iso-C17) in the cytosol. isoheptadecanoyl-1-acylglycerol-3-phosphate O-acyltransferase (EC 2.3.1.51), encoded by g.1638.peg.250.
- CTP + H+ + 1,2-diisoheptadecanoyl-sn-glycerol 3-phosphate (15-methyl-hexadecanoyl, iso-C17) → CDP-1,2-diisoheptadecanoylglycerol (15-methyl-hexadecanoyl, iso-C17) + Diphosphate in the cytosol. isoheptadecanoyl-phosphatidate cytidylyltransferase (EC 2.7.7.41), encoded by g.1638.peg.519.
- CDP-1,2-diisoheptadecanoylglycerol (15-methyl-hexadecanoyl, iso-C17) + Glycerol 3-phosphate → CMP + H+ + Phosphatidylglycerophosphate (15-methyl-hexadecanoyl, iso-C17) in the cytosol. isoheptadecanoyl-CDPdiacylglycerolsn-glycerol-3-phosphate 3-phosphatidyltransferase (EC 2.7.8.5), encoded by g.1638.peg.315.
- H2O + Phosphatidylglycerophosphate (15-methyl-hexadecanoyl, iso-C17) → Phosphatidylglycerol (15-methyl-hexadecanoyl, iso-C17) + phosphate in the cytosol. isoheptadecanoyl-Phosphatidylglycerophosphate phosphohydrolase (EC 3.1.3.27), encoded by g.1638.peg.486.
- CDP-1,2-diisoheptadecanoylglycerol (15-methyl-hexadecanoyl, iso-C17) + L-serine → CMP + H+ + Phosphatidylserine (15-methyl-hexadecanoyl, iso-C17) in the cytosol. isoheptadecanoyl-CDPdiacylglycerol-serine O-phosphatidyltransferase (EC 2.7.8.8), encoded by g.1638.peg.1847.
- H+ + Phosphatidylserine (15-methyl-hexadecanoyl, iso-C17) → CO2 + Phosphatidylethanolamine (15-methyl-hexadecanoyl, iso-C17) in the cytosol. isoheptadecanoyl-phosphatidylserine decarboxylase (EC 4.1.1.65), encoded by g.1638.peg.1570.
- H2O + 1,2-diisoheptadecanoyl-sn-glycerol 3-phosphate (15-methyl-hexadecanoyl, iso-C17) → 1,2-Diisoheptadecanoyl-sn-glycerol + phosphate in the cytosol. isoheptadecanoyl-phosphatidic acid phosphatase (EC 3.1.3.4), no gene assigned.
- 1,2-Diisoheptadecanoyl-sn-glycerol + ATP → ADP + H+ + 1,2-diisoheptadecanoyl-sn-glycerol 3-phosphate (15-methyl-hexadecanoyl, iso-C17) in the cytosol. isoheptadecanoyl-Diacylglycerol kinase (EC 2.7.1.107), encoded by g.1638.peg.1088.
- CTP + Glycerol 3-phosphate + H+ → CDPglycerol + Diphosphate in the cytosol. glycerol-3-phosphate cytidylyltransferase (EC 2.7.7.39), no gene assigned.
- Glycerol 3-phosphate + NAD+ ⇌ Dihydroxyacetone phosphate + H+ + NADH in the cytosol. Glycerol-3-Phosphate Dehydrogenase (NAD) (EC 1.1.1.94), encoded by g.1638.peg.532 or g.1638.peg.532.
- Glycerol 3-phosphate + NADP+ → Dihydroxyacetone phosphate + H+ + NADPH in the cytosol. glycerol-3-phosphate dehydrogenase (NADP) (EC 1.1.1.94), encoded by g.1638.peg.532 or g.1638.peg.532.
- Glycerol 3-phosphate + O2 → Dihydroxyacetone phosphate + Hydrogen peroxide in the cytosol. glycerol 3 phosphate oxidase (EC 1.1.3.21), encoded by g.1638.peg.1483.
- CDP-1,2-ditetradecanoylglycerol + L-serine → CMP + H+ + phosphatidylserine (ditetradecanoyl, n-C14:0) in the cytosol. Phosphatidylserine syntase (n-C14:0) (EC 2.7.8.8), encoded by g.1638.peg.1847.
- H+ + phosphatidylserine (ditetradecanoyl, n-C14:0) → CO2 + phosphatidylethanolamine (ditetradecanoyl, n-C14:0) in the cytosol. Phosphatidylserine decarboxylase (n-C14:0) (EC 4.1.1.65), encoded by g.1638.peg.1570.
- 1,2-Diacyl-sn-glycerol (didodecanoyl, n-C12:0) + ATP → ADP + H+ + 1,2-didodecanoyl-sn-glycerol 3-phosphate in the cytosol. diacylglycerol kinase (n-C12:0) (EC 2.7.1.107), encoded by g.1638.peg.1088.
- 1,2-Diacyl-sn-glycerol (ditetradecanoyl, n-C14:0) + ATP → ADP + H+ + 1,2-ditetradecanoyl-sn-glycerol 3-phosphate in the cytosol. diacylglycerol kinase (n-C14:0) (EC 2.7.1.107), encoded by g.1638.peg.1088.
- 1,2-Diacyl-sn-glycerol (ditetradec-7-enoyl, n-C14:1) + ATP → ADP + H+ + 1,2-ditetradec-7-enoyl-sn-glycerol 3-phosphate in the cytosol. diacylglycerol kinase (n-C14:1) (EC 2.7.1.107), encoded by g.1638.peg.1088.
- 1,2-Diacyl-sn-glycerol (dihexadecanoyl, n-C16:0) + ATP → ADP + H+ + 1,2-dihexadecanoyl-sn-glycerol 3-phosphate in the cytosol. diacylglycerol kinase (n-C16:0) (EC 2.7.1.107), encoded by g.1638.peg.1088.
- 1,2-Diacyl-sn-glycerol (dihexadec-9-enoyl, n-C16:1) + ATP → ADP + H+ + 1,2-dihexadec-9-enoyl-sn-glycerol 3-phosphate in the cytosol. diacylglycerol kinase (n-C16:1) (EC 2.7.1.107), encoded by g.1638.peg.1088.
- 1,2-Diacyl-sn-glycerol (dioctadec-11-enoyl, n-C18:1) + ATP → ADP + H+ + 1,2-dioctadec-11-enoyl-sn-glycerol 3-phosphate in the cytosol. diacylglycerol kinase (n-C18:1) (EC 2.7.1.107), encoded by g.1638.peg.1088.
- sn-Glycero-3-phosphocholine + H2O → Choline + Glycerol 3-phosphate + H+ in the cytosol. Glycerophosphodiester Phosphodiesterase (Glycerophosphocholine) (EC 3.1.4.2, 3.1.4.46), encoded by g.1638.peg.1911.
- ATP + Choline → ADP + choline phosphate(1-) + H+ in the cytosol. Choline Kinase (EC 2.7.1.32), encoded by g.1638.peg.1588.
- 1,2-Dianteisopentadecanoyl-sn-glycerol + ATP → ADP + H+ + 1,2-dianteisopentadecanoyl-sn-glycerol 3-phosphate (12-methyl-tetradecanoyl, anteiso-C15) in the cytosol. anteisopentadecanoyl-Diacylglycerol kinase (EC 2.7.1.107), encoded by g.1638.peg.1088.
- 1,2-Diisohexadecanoyl-sn-glycerol + ATP → ADP + H+ + 1,2-diisohexadecanoyl-sn-glycerol 3-phosphate (14-methyl-pentadecanoyl, iso-C16) in the cytosol. isohexadecanoyl-Diacylglycerol kinase (EC 2.7.1.107), encoded by g.1638.peg.1088.
- 1,2-Diisopentadecanoyl-sn-glycerol + ATP → ADP + H+ + 1,2-diisopentadecanoyl-sn-glycerol 3-phosphate (13-methyl-tetradecanoyl, iso-C15) in the cytosol. isopentadecanoyl-Diacylglycerol kinase (EC 2.7.1.107), encoded by g.1638.peg.1088.
- 1,2-Diisotetradecanoyl-sn-glycerol + ATP → ADP + H+ + 1,2-diisotetradecanoyl-sn-glycerol 3-phosphate (12-methyl-tridecanoyl, iso-C14) in the cytosol. isotetradecanoyl-Diacylglycerol kinase (EC 2.7.1.107), encoded by g.1638.peg.1088.
- 1-Acyl-sn-glycero-3-phosphoethanolamine (n-C12:0) + H2O → laurate + sn-Glycero-3-phosphoethanolamine + H+ in the cytosol. Lysophospholipase L1 (2-acylglycerophosphoethanolamine, n-C12:0) (EC 3.1.1.5), encoded by g.1638.peg.1046.
- sn-Glycero-3-phosphoethanolamine + H2O → Ethanolamine + Glycerol 3-phosphate + H+ in the cytosol. Glycerophosphodiester phosphodiesterase (Glycerophosphoethanolamine) (EC 3.1.4.46), encoded by g.1638.peg.1911.
- 1-Acyl-sn-glycero-3-phosphoethanolamine (n-C14:0) + H2O → sn-Glycero-3-phosphoethanolamine + H+ + tetradecanoate (n-C14:0) in the cytosol. Lysophospholipase L1 (2-acylglycerophosphoethanolamine, n-C14:0) (EC 3.1.1.5), encoded by g.1638.peg.1046.
- 1-Acyl-sn-glycero-3-phosphoethanolamine (n-C14:1) + H2O → sn-Glycero-3-phosphoethanolamine + H+ + tetradecenoate (n-C14:1) in the cytosol. Lysophospholipase L1 (2-acylglycerophosphoethanolamine, n-C14:1) (EC 3.1.1.5), encoded by g.1638.peg.1046.
- 1-Acyl-sn-glycero-3-phosphoethanolamine (n-C16:0) + H2O → sn-Glycero-3-phosphoethanolamine + H+ + Hexadecanoate (n-C16:0) in the cytosol. Lysophospholipase L1 (2-acylglycerophosphoethanolamine, n-C16:0) (EC 3.1.1.5), encoded by g.1638.peg.1046.
- 1-Acyl-sn-glycero-3-phosphoethanolamine (n-C16:1) + H2O → sn-Glycero-3-phosphoethanolamine + H+ + Hexadecenoate (n-C16:1) in the cytosol. Lysophospholipase L1 (2-acylglycerophosphoethanolamine, n-C16:1) (EC 3.1.1.5), encoded by g.1638.peg.1046.
- 1-Acyl-sn-glycero-3-phosphoethanolamine (n-C18:0) + H2O → sn-Glycero-3-phosphoethanolamine + H+ + octadecanoate (n-C18:0) in the cytosol. Lysophospholipase L1 (2-acylglycerophosphoethanolamine, n-C18:0) (EC 3.1.1.5), encoded by g.1638.peg.1046.
- 1-Acyl-sn-glycero-3-phosphoethanolamine (n-C18:1) + H2O → sn-Glycero-3-phosphoethanolamine + H+ + octadecenoate (n-C18:1) in the cytosol. Lysophospholipase L1 (2-acylglycerophosphoethanolamine, n-C18:1) (EC 3.1.1.5), encoded by g.1638.peg.1046.
- 1-Acyl-sn-glycero-3-phosphoglycerol (n-C12:0) + H2O → laurate + Glycerophosphoglycerol + H+ in the cytosol. Lysophospholipase L1 (2-acylglycerophosphoglycerol, n-C12:0) (EC 3.1.1.5), encoded by g.1638.peg.1046.
- Glycerophosphoglycerol + H2O → Glycerol 3-phosphate + Glycerol + H+ in the cytosol. Glycerophosphodiester phosphodiesterase (Glycerophosphoglycerol) (EC 3.1.4.46), encoded by g.1638.peg.1911.
- 1-Acyl-sn-glycero-3-phosphoglycerol (n-C14:0) + H2O → Glycerophosphoglycerol + H+ + tetradecanoate (n-C14:0) in the cytosol. Lysophospholipase L1 (2-acylglycerophosphoglycerol, n-C14:0) (EC 3.1.1.5), encoded by g.1638.peg.1046.
- 1-Acyl-sn-glycero-3-phosphoglycerol (n-C14:1) + H2O → Glycerophosphoglycerol + H+ + tetradecenoate (n-C14:1) in the cytosol. Lysophospholipase L1 (2-acylglycerophosphoglycerol, n-C14:1) (EC 3.1.1.5), encoded by g.1638.peg.1046.
- 1-Acyl-sn-glycero-3-phosphoglycerol (n-C16:0) + H2O → Glycerophosphoglycerol + H+ + Hexadecanoate (n-C16:0) in the cytosol. Lysophospholipase L1 (2-acylglycerophosphoglycerol, n-C16:0) (EC 3.1.1.5), encoded by g.1638.peg.1046.
- 1-Acyl-sn-glycero-3-phosphoglycerol (n-C16:1) + H2O → Glycerophosphoglycerol + H+ + Hexadecenoate (n-C16:1) in the cytosol. Lysophospholipase L1 (2-acylglycerophosphoglycerol, n-C16:1) (EC 3.1.1.5), encoded by g.1638.peg.1046.
- 1-Acyl-sn-glycero-3-phosphoglycerol (n-C18:0) + H2O → Glycerophosphoglycerol + H+ + octadecanoate (n-C18:0) in the cytosol. Lysophospholipase L1 (2-acylglycerophosphoglycerol, n-C18:0) (EC 3.1.1.5), encoded by g.1638.peg.1046.
- 1-Acyl-sn-glycero-3-phosphoglycerol (n-C18:1) + H2O → Glycerophosphoglycerol + H+ + octadecenoate (n-C18:1) in the cytosol. Lysophospholipase L1 (2-acylglycerophosphoglycerol, n-C18:1) (EC 3.1.1.5), encoded by g.1638.peg.1046.
- 2-dodecanoyl-sn-glycerol 3-phosphate + H2O → laurate + Glycerol 3-phosphate + 2 H+ in the cytosol. Lysophospholipase L2 (2-acylglycerophosphotidate, n-C12:0) (EC 3.1.1.5), encoded by g.1638.peg.1046.
- 2-tetradecanoyl-sn-glycerol 3-phosphate + H2O → Glycerol 3-phosphate + 2 H+ + tetradecanoate (n-C14:0) in the cytosol. Lysophospholipase L2 (2-acylglycerophosphotidate, n-C14:0) (EC 3.1.1.5), encoded by g.1638.peg.1046.
- 2-tetradec-7-enoyl-sn-glycerol 3-phosphate + H2O → Glycerol 3-phosphate + 2 H+ + tetradecenoate (n-C14:1) in the cytosol. Lysophospholipase L2 (2-acylglycerophosphotidate, n-C14:1) (EC 3.1.1.5), encoded by g.1638.peg.1046.
- 2-hexadecanoyl-sn-glycerol 3-phosphate + H2O → Glycerol 3-phosphate + 2 H+ + Hexadecanoate (n-C16:0) in the cytosol. Lysophospholipase L2 (2-acylglycerophosphotidate, n-C16:0) (EC 3.1.1.5), encoded by g.1638.peg.1046.
- 2-hexadec-9-enoyl-sn-glycerol 3-phosphate + H2O → Glycerol 3-phosphate + 2 H+ + Hexadecenoate (n-C16:1) in the cytosol. Lysophospholipase L2 (2-acylglycerophosphotidate, n-C16:1) (EC 3.1.1.5), encoded by g.1638.peg.1046.
- 2-octadecanoyl-sn-glycerol 3-phosphate + H2O → Glycerol 3-phosphate + 2 H+ + octadecanoate (n-C18:0) in the cytosol. Lysophospholipase L2 (2-acylglycerophosphotidate, n-C18:0) (EC 3.1.1.5), encoded by g.1638.peg.1046.
- 2-octadec-11-enoyl-sn-glycerol 3-phosphate + H2O → Glycerol 3-phosphate + 2 H+ + octadecenoate (n-C18:1) in the cytosol. Lysophospholipase L2 (2-acylglycerophosphotidate, n-C18:1) (EC 3.1.1.5), encoded by g.1638.peg.1046.
- 2-Acyl-sn-glycero-3-phosphoethanolamine (n-C12:0) + H2O → laurate + sn-Glycero-3-phosphoethanolamine + H+ in the cytosol. Lysophospholipase L2 (2-acylglycerophosphoethanolamine, n-C12:0) (EC 3.1.1.5), encoded by g.1638.peg.1046.
- 2-Acyl-sn-glycero-3-phosphoethanolamine (n-C14:0) + H2O → sn-Glycero-3-phosphoethanolamine + H+ + tetradecanoate (n-C14:0) in the cytosol. Lysophospholipase L2 (2-acylglycerophosphoethanolamine, n-C14:0) (EC 3.1.1.5), encoded by g.1638.peg.1046.
- 2-Acyl-sn-glycero-3-phosphoethanolamine (n-C14:1) + H2O → sn-Glycero-3-phosphoethanolamine + H+ + tetradecenoate (n-C14:1) in the cytosol. Lysophospholipase L2 (2-acylglycerophosphoethanolamine, n-C14:1) (EC 3.1.1.5), encoded by g.1638.peg.1046.
- 2-Acyl-sn-glycero-3-phosphoethanolamine (n-C16:0) + H2O → sn-Glycero-3-phosphoethanolamine + H+ + Hexadecanoate (n-C16:0) in the cytosol. Lysophospholipase L2 (2-acylglycerophosphoethanolamine, n-C16:0) (EC 3.1.1.5), encoded by g.1638.peg.1046.
- 2-Acyl-sn-glycero-3-phosphoethanolamine (n-C16:1) + H2O → sn-Glycero-3-phosphoethanolamine + H+ + Hexadecenoate (n-C16:1) in the cytosol. Lysophospholipase L2 (2-acylglycerophosphoethanolamine, n-C16:1) (EC 3.1.1.5), encoded by g.1638.peg.1046.
- 2-Acyl-sn-glycero-3-phosphoethanolamine (n-C18:0) + H2O → sn-Glycero-3-phosphoethanolamine + H+ + octadecanoate (n-C18:0) in the cytosol. Lysophospholipase L2 (2-acylglycerophosphoethanolamine, n-C18:0) (EC 3.1.1.5), encoded by g.1638.peg.1046.
- 2-Acyl-sn-glycero-3-phosphoethanolamine (n-C18:1) + H2O → sn-Glycero-3-phosphoethanolamine + H+ + octadecenoate (n-C18:1) in the cytosol. Lysophospholipase L2 (2-acylglycerophosphoethanolamine, n-C18:1) (EC 3.1.1.5), encoded by g.1638.peg.1046.
- 2-Acyl-sn-glycero-3-phosphoglycerol (n-C12:0) + H2O → laurate + Glycerophosphoglycerol + H+ in the cytosol. Lysophospholipase L2 (2-acylglycerophosphoglycerol, n-C12:0) (EC 3.1.1.5), encoded by g.1638.peg.1046.
- 2-Acyl-sn-glycero-3-phosphoglycerol (n-C14:0) + H2O → Glycerophosphoglycerol + H+ + tetradecanoate (n-C14:0) in the cytosol. Lysophospholipase L2 (2-acylglycerophosphoglycerol, n-C14:0) (EC 3.1.1.5), encoded by g.1638.peg.1046.
- 2-Acyl-sn-glycero-3-phosphoglycerol (n-C14:1) + H2O → Glycerophosphoglycerol + H+ + tetradecenoate (n-C14:1) in the cytosol. Lysophospholipase L2 (2-acylglycerophosphoglycerol, n-C14:1) (EC 3.1.1.5), encoded by g.1638.peg.1046.
- 2-Acyl-sn-glycero-3-phosphoglycerol (n-C16:0) + H2O → Glycerophosphoglycerol + H+ + Hexadecanoate (n-C16:0) in the cytosol. Lysophospholipase L2 (2-acylglycerophosphoglycerol, n-C16:0) (EC 3.1.1.5), encoded by g.1638.peg.1046.
- 2-Acyl-sn-glycero-3-phosphoglycerol (n-C16:1) + H2O → Glycerophosphoglycerol + H+ + Hexadecenoate (n-C16:1) in the cytosol. Lysophospholipase L2 (2-acylglycerophosphoglycerol, n-C16:1) (EC 3.1.1.5), encoded by g.1638.peg.1046.
- 2-Acyl-sn-glycero-3-phosphoglycerol (n-C18:0) + H2O → Glycerophosphoglycerol + H+ + octadecanoate (n-C18:0) in the cytosol. Lysophospholipase L2 (2-acylglycerophosphoglycerol, n-C18:0) (EC 3.1.1.5), encoded by g.1638.peg.1046.
- 2-Acyl-sn-glycero-3-phosphoglycerol (n-C18:1) + H2O → Glycerophosphoglycerol + H+ + octadecenoate (n-C18:1) in the cytosol. Lysophospholipase L2 (2-acylglycerophosphoglycerol, n-C18:1) (EC 3.1.1.5), encoded by g.1638.peg.1046.
- CTP + O-phosphonatoethanaminium(1-) + H+ → CDP-ethanolamine(1-) + Diphosphate in the cytosol. Phosphoethanolamine Cytidyltransferase (EC 2.7.7.14), encoded by g.1638.peg.1336.

Subsystem: Glycerophospholipid metabolism